Lipoprotein biosynthesis (diacylglyceryl transfer) in Salegentibacter agarivorans

Class: Protein modification. Proteins placed by automatic annotation (unreviewed entries).

Member: phosphatidylglycerol--prolipoprotein diacylglyceryl transferase (EC 2.5.1.145). Genes: lgt (SAMN04488033_10617, A0A1I2KYB6), lgt (SAMN04488033_109110, A0A1I2LP84)
  L-cysteinyl-[prolipoprotein] + a 1,2-diacyl-sn-glycero-3-phospho-(1'-sn-glycerol) = an S-1,2-diacyl-sn-glyceryl-L-cysteinyl-[prolipoprotein] + sn-glycerol 1-phosphate + H(+) [RHEA:56712]
